A KEGG organism pathway
Organism: Virgibacillus halodenitrificans (Prokaryotes > Bacteria > Bacilli > Virgibacillus)
The steps and any description are KEGG's general ones. This genome's genes are matched to them by orthology.

Reactions
* L-Tryptophan => L-Formylkynurenine. L-Tryptophan + Oxygen <=> L-Formylkynurenine (R00678, EC 1.13.11.11). Catalysed by tryptophan 2,3-dioxygenase: BME96_06520.
* L-Formylkynurenine => L-Kynurenine. L-Formylkynurenine + H2O <=> Formate + L-Kynurenine (R01959, EC 3.5.1.9). Catalysed by arylformamidase: BME96_06515.
* 3-Hydroxy-L-kynurenine => 3-Hydroxyanthranilate. 3-Hydroxy-L-kynurenine + H2O <=> 3-Hydroxyanthranilate + L-Alanine (R02668, EC 3.7.1.3). Catalysed by kynureninase: BME96_06510.
* 3-Hydroxyanthranilate => Cinnavalininate. 2 3-Hydroxyanthranilate + 4 Oxygen <=> Cinnavalininate + 2 Superoxide + 2 Hydrogen peroxide + 2 H+ (R02670, EC 1.11.1.6). Catalysed by catalase: BME96_01445, BME96_02395, BME96_04855, BME96_17570.
* Indole-3-acetaldehyde => Indole-3-acetate. Indole-3-acetaldehyde + NAD+ + H2O <=> Indole-3-acetate + NADH + H+ (R02678, EC 1.2.1.3). Catalysed by aldehyde dehydrogenase (NAD+): BME96_06210, BME96_06500, BME96_09365, BME96_12005, BME96_15645.
* (Indol-3-yl)acetamide => Indole-3-acetate. (Indol-3-yl)acetamide + H2O <=> Indole-3-acetate + Ammonia (R03096, EC 3.5.1.4). Catalysed by amidase: BME96_01870, BME96_02660, BME96_15850.
* L-Formylkynurenine => Formylanthranilate. L-Formylkynurenine + H2O <=> Formylanthranilate + L-Alanine (R03936, EC 3.7.1.3). Catalysed by kynureninase: BME96_06510.
* Formylanthranilate => Anthranilate. Formylanthranilate + H2O <=> Formate + Anthranilate (R00988, EC 3.5.1.9). Catalysed by arylformamidase: BME96_06515.
* L-Kynurenine => Anthranilate. L-Kynurenine + H2O <=> Anthranilate + L-Alanine (R00987, EC 3.7.1.3). Catalysed by kynureninase: BME96_06510.
* 2-Oxoadipate => Glutaryl-CoA. 2-Oxoadipate + CoA + NAD+ <=> Glutaryl-CoA + CO2 + NADH + H+ (R01933, EC 1.2.1.-). Catalysed by dihydrolipoyl dehydrogenase: BME96_09305, BME96_11465; 2-oxoglutarate dehydrogenase E2 component (dihydrolipoamide succinyltransferase): BME96_04030.
* Acetoacetyl-CoA => Acetyl-CoA. 2 Acetyl-CoA <=> CoA + Acetoacetyl-CoA (R00238, EC 2.3.1.9). Catalysed by acetyl-CoA C-acetyltransferase: BME96_16975.
* 5-Hydroxy-N-formylkynurenine => 5-Hydroxykynurenine. 5-Hydroxy-N-formylkynurenine + H2O <=> 5-Hydroxykynurenine + Formate (R04911, EC 3.5.1.9). Catalysed by arylformamidase: BME96_06515.
* 5-Hydroxyindoleacetaldehyde => 5-Hydroxyindoleacetate. 5-Hydroxyindoleacetaldehyde + NAD+ + H2O <=> 5-Hydroxyindoleacetate + H+ + NADH (R04903, EC 1.2.1.3). Catalysed by aldehyde dehydrogenase (NAD+): BME96_06210, BME96_06500, BME96_09365, BME96_12005, BME96_15645.

This pathway is Tryptophan metabolism - Virgibacillus halodenitrificans.
KEGG pathway vhl00380
Class: Metabolism > Amino acid metabolism
